Organism: Desulfomicrobium baculatum DSM 4028. Proteins placed by automatic annotation (unreviewed entries).

Sub-pathway: GMP from XMP (L-Gln route)
Step 1 of 1: GMP synthase (glutamine-hydrolyzing) (EC 6.3.5.2). Genes: guaA (Dbac_2496, C7LRR7)
  XMP + L-glutamine + ATP + H2O = GMP + L-glutamate + AMP + diphosphate + 2 H(+) [RHEA:11680]

Pathway: GMP biosynthesis (purine metabolism) in Desulfomicrobium baculatum DSM 4028.
